Organism: Homo sapiens
Evidence: text mining, prediction, high-throughput screens or automatic expansion of pathway diagrams; not curated as such by hand

Text-mined or predicted regulation:
MBD2 (Methyl-CpG-binding domain protein 2) induces transcription of [this gene product] [ExTRI; PMID 22952660]
PLAGL2 (Zinc finger protein PLAGL2) induces transcription of [this gene product] [ExTRI; PMID 21263445]
SP1 (Transcription factor Sp1) induces transcription of [this gene product] [ExTRI; PMID 18295514]
TAL1 (T-cell acute lymphocytic leukemia protein 1) regulates transcription of [this gene product] [PAZAR, DoRothEA confidence D; PMID 21795385]
Transcription factors without a cited paper, each regulates transcription of [this gene product]: CEBPA, EGR1, FOS, GATA2, HNF4A, TFAP2C [PAZAR, DoRothEA confidence D]

Target: MPL
Identifier: P40238
Protein name: Thrombopoietin receptor